Organism: Thermosediminibacter oceani DSM 16646, genome GCF_000144645.1 (Clostridia); 9 of 18 orthologous groups of one pathway present.

- GpsA, Glycerol-3-phosphate dehydrogenase (COG0240; EC 1.1.1.94): TOCE_RS01200 (WP_013275068.1, 377 aa), TOCE_RS04875 (WP_013275783.1, 348 aa)
- GldA, Glycerol dehydrogenase (COG0371; EC 1.1.1.6): TOCE_RS02605 (WP_041424025.1, 368 aa)
- LldD, Isopentenyl-diphosphate delta-isomerase (COG1304; EC 5.3.3.2): TOCE_RS03205 (WP_013275452.1, 340 aa), TOCE_RS05760 (WP_013275957.1, 349 aa)
- IspA, Geranylgeranyl pyrophosphate synthase (COG0142; EC 2.5.1.10): TOCE_RS06535 (WP_013276097.1, 296 aa), TOCE_RS07650 (WP_013276296.1, 326 aa), TOCE_RS08680 (WP_013276487.1, 323 aa)
- IspD, 2-C-methyl-D-erythritol 4-phosphate cytidylyltransferase (COG1211; EC 2.7.7.60): TOCE_RS10670 (WP_013276840.1, 232 aa)
- IspE, 4-diphosphocytidyl-2-C-methyl-D-erythritol 2-phosphate synthase (COG1947; EC 2.7.1.148): TOCE_RS00220 (WP_013274892.1, 284 aa)
- IspF, 2-C-methyl-D-erythritol 2,4-cyclodiphosphate synthase (COG0245; EC 4.6.1.12): TOCE_RS10665 (WP_013276839.1, 157 aa)
- IspG, 4-hydroxy-3-methylbut-2-enyl diphosphate synthase IspG/GcpE (COG0821; EC 1.17.7.1;EC 1.17.7.3): TOCE_RS06235 (WP_013276044.1, 360 aa)
- IspH, 4-Hydroxy-3-methylbut-2-enyl diphosphate reductase IspH (COG0761; EC 1.17.7.4): TOCE_RS05755 (WP_013275956.1, 672 aa)
Not found in this genome: GlpA (COG0578), DAK1 (COG2376), PksG (COG3425), HMG1 (COG1257), ERG12 (COG1577), ERG8 (COG3890), MVD1 (COG3407), Idi (COG1443), Dxr (COG0743)

Pathway or system: Isoprenoid biosynthesis.
